Starch biosynthesis

Organism: Sesamum indicum
Source: Plant Reactome R-SIN-1119477; GO: starch biosynthetic process (GO:0019252)

Inferred computationally, by protein orthology, from the curated rice pathway; names of forms and residue numbers follow that pathway's proteins.

Parent pathway: Carbohydrate metabolism; Root gravitropism; Regulatory network of nutrient accumulation

Steps, following the curated links (steps without a link are placed after those that make their inputs):

Step 1: Glucose-6-phosphate isomerase
Inputs: Fru(6)P
Outputs: G6P
Location: cytosol
Where:
  Fru(6)P = beta-D-fructofuranose 6-phosphate(2-)
  G6P = alpha-D-glucose 6-phosphate(2-)

Step 2: Glucose-6-phosphate/phosphate transport
Inputs: G6P [cytosol]
Outputs: G6P [amyloplast]
Enzyme or catalyst: Homologues of OsGPT1 [amyloplast], glucose-6-phosphate transmembrane transporter activity
Where:
  Homologues of OsGPT1 = any of SIN_1016874, SIN_1005013

Step 3: Phosphoglucomutase
Inputs: G6P
Outputs: G1P
Location: cytosol
Enzyme or catalyst: LOC105156218, phosphoglucomutase activity (EC 5.4.2.2)
Where:
  G1P = alpha-D-glucose 1-phosphate(2-)
Leads to: step 8, step 4
Leads on, in another pathway, to: alpha-D-glucose 6-phosphate <=> fructose-6-phosphate [cytosol] (in Cytosolic glycolysis)

Step 4: Glucose-1-phosphate adenylyltransferase (amyloplast)
Inputs: G1P + ATP + H+
Outputs: PPi + ADP-alpha-D-glucose
Location: amyloplast
Enzyme or catalyst: AGPase-amyloplast-located, glucose-1-phosphate adenylyltransferase activity (EC 2.7.7.27)
Where:
  ADP-alpha-D-glucose = ADP alpha-D-glucoside
  AGPase-amyloplast-located = complex of 2 Homologues of AGPS1, 2 AGPL
  Homologues of AGPS1 = any of ADG1, LOC105168073
  AGPL = any of SIN_1010064, Homologues of AGPL3
  Homologues of AGPL3 = any of SIN_1011576, SIN_1011518

Step 5: Starch synthase (amyloplast)
Inputs: ADP-alpha-D-glucose + (1,4-alpha-glycosyl)n
Outputs: (1,4-alpha-glycosyl)n + ADP + H+
Location: amyloplast
Enzyme or catalyst: soluble Starch Synthase (SSs), alpha-1,4-glucan glucosyltransferase (ADP-glucose donor) activity (EC 2.4.1.21)
Where:
  (1,4-alpha-glycosyl)n = (1->4)-alpha-D-glucan
  soluble Starch Synthase (SSs) = any of SIN_1006995, SS2, SIN_1001791, Homologues of soluble Starch Synthase I (SS1), soluble Starch Synthase (SSIIIA/SSIII-2) (SIN_1006995)
  Homologues of soluble Starch Synthase I (SS1) = any of SIN_1000245, SIN_1005842
Leads to: step 6

Step 6: Amylopectin formation is catalyzed by the starch branching enzyme (SBE), starch de-branching (DBE) enzymes/Isoamylase (ISA), and pullulanase.
Inputs: (1,4-alpha-glycosyl)n
Outputs: amylopectin
Location: amyloplast
Enzyme or catalyst: SBE and DBE enzymes, 1,4-alpha-glucan branching enzyme activity (EC 2.4.1.18)
Where:
  SBE and DBE enzymes = any of SIN_1012989, SIN_1004975, SBE1 (SIN_1007471), ISA2 (DBE1), ISA3, SIN_1017608

Step 7: Amylose biosynthesis by Granule-Bound Starch Synthase (GBSS)
Inputs: ADP-alpha-D-glucose + (1,4-alpha-glycosyl)n
Outputs: amylose + ADP + H+
Location: amyloplast
Enzyme or catalyst: granule-bound Starch Synthase (GBSS), alpha-1,4-glucan glucosyltransferase (ADP-glucose donor) activity (EC 2.4.1.21)
Where:
  granule-bound Starch Synthase (GBSS) = any of granule-bound starch synthase 1 (GBSSI, or Waxy) (GBSS1), GBSS1

Step 8: ADP-glucose pyrophosphorylase (AGPase)
Inputs: G1P + H+ + ATP
Outputs: ADP-D-glucose + PPi
Location: cytosol
Enzyme or catalyst: AGPase-cytosolic, glucose-1-phosphate adenylyltransferase activity (EC 2.7.7.27)
Where:
  ADP-D-glucose = ADP alpha-D-glucoside
  AGPase-cytosolic = complex of 2 Homologues of AGPL2, 2 Homologues of AGPS2
  Homologues of AGPL2 = any of SIN_1011576, SIN_1011518
  Homologues of AGPS2 = any of ADG1, LOC105168073

Step 9: Phosphoglucomutase (plastid stroma)
Inputs: G6P
Outputs: G1P
Location: amyloplast
Enzyme or catalyst: phosphoglucomutase, phosphoglucomutase activity (EC 5.4.2.2)
Where:
  phosphoglucomutase = any of SIN_1021336, SIN_1007176

Genes (22): ADG1, DBE1, GBSS1, ISA3, LOC105156218, LOC105168073, SIN_1000245, SIN_1001791, SIN_1004975, SIN_1005013, SIN_1005842, SIN_1006995, SIN_1007176, SIN_1007471, SIN_1010064, SIN_1011518, SIN_1011576, SIN_1012989, SIN_1016874, SIN_1017608, SIN_1021336, SS2